Organism: Roseovarius albus. Proteins placed by automatic annotation (unreviewed entries).

Sub-pathway: 1-deoxy-D-xylulose 5-phosphate from D-glyceraldehyde 3-phosphate and pyruvate
Step 1 of 1: 1-deoxy-D-xylulose-5-phosphate synthase (EC 2.2.1.7). Genes: dxs (ROA7450_01712, A0A1X6YZ93)
  D-glyceraldehyde 3-phosphate + pyruvate + H(+) = 1-deoxy-D-xylulose 5-phosphate + CO2 [RHEA:12605]

Pathway: 1-deoxy-D-xylulose 5-phosphate biosynthesis (metabolic intermediate biosynthesis) in Roseovarius albus.
